Acetoin degradation in Micromonospora nigra

Class: Ketone degradation. Proteins placed by automatic annotation (unreviewed entries).

Other members. Genes: GA0070616_4182 (A0A1C6SN35)
